Lysine biosynthesis - Halomonas huangheensis
KEGG pathway hhu00300
Organism: Halomonas huangheensis (Prokaryotes > Bacteria > other Gammaproteobacteria > Halomonas)
Genes are placed on KEGG's reference pathway by orthology. The organism may not use every step.
Class: Metabolism > Amino acid metabolism

Lysine biosynthesis, succinyl-DAP pathway, aspartate => lysine (module M00016, complete in this genome)
(1) L-Aspartate => 4-Phospho-L-aspartate. ATP + L-Aspartate <=> ADP + 4-Phospho-L-aspartate (R00480, EC 2.7.2.4). Catalysed by aspartate kinase: AR456_03230.
(2) 4-Phospho-L-aspartate => L-Aspartate 4-semialdehyde. L-Aspartate 4-semialdehyde + Orthophosphate + NADP+ <=> 4-Phospho-L-aspartate + NADPH + H+ (R02291, EC 1.2.1.11). Catalysed by aspartate-semialdehyde dehydrogenase: AR456_08235, AR456_08775.
(3) L-Aspartate 4-semialdehyde => (2S,4S)-4-Hydroxy-2,3,4,5-tetrahydrodipicolinate. L-Aspartate 4-semialdehyde + Pyruvate <=> (2S,4S)-4-Hydroxy-2,3,4,5-tetrahydrodipicolinate + H2O (R10147, EC 4.3.3.7). Catalysed by 4-hydroxy-tetrahydrodipicolinate synthase: AR456_03705, AR456_06685, AR456_00645, AR456_06260.
(4) (2S,4S)-4-Hydroxy-2,3,4,5-tetrahydrodipicolinate => 2,3,4,5-Tetrahydrodipicolinate. 2,3,4,5-Tetrahydrodipicolinate + NAD+ + H2O <=> (2S,4S)-4-Hydroxy-2,3,4,5-tetrahydrodipicolinate + NADH + H+ (R04198, EC 1.17.1.8). Catalysed by 4-hydroxy-tetrahydrodipicolinate reductase: AR456_01200. Alternatively: 2,3,4,5-Tetrahydrodipicolinate + NADP+ + H2O <=> (2S,4S)-4-Hydroxy-2,3,4,5-tetrahydrodipicolinate + NADPH + H+ (R04199, EC 1.17.1.8). Catalysed by 4-hydroxy-tetrahydrodipicolinate reductase: AR456_01200.
(5) 2,3,4,5-Tetrahydrodipicolinate => N-Succinyl-2-L-amino-6-oxoheptanedioate. Succinyl-CoA + 2,3,4,5-Tetrahydrodipicolinate + H2O <=> CoA + N-Succinyl-2-L-amino-6-oxoheptanedioate (R04365, EC 2.3.1.117). Catalysed by 2,3,4,5-tetrahydropyridine-2,6-dicarboxylate N-succinyltransferase: AR456_02750.
(6) N-Succinyl-2-L-amino-6-oxoheptanedioate <=> N-Succinyl-LL-2,6-diaminoheptanedioate. N-Succinyl-LL-2,6-diaminoheptanedioate + 2-Oxoglutarate <=> N-Succinyl-2-L-amino-6-oxoheptanedioate + L-Glutamate (R04475, EC 2.6.1.17). Catalysed by acetylornithine/N-succinyldiaminopimelate aminotransferase: AR456_16220; N-succinyldiaminopimelate aminotransferase: AR456_02760.
(7) N-Succinyl-LL-2,6-diaminoheptanedioate => LL-2,6-Diaminoheptanedioate. N-Succinyl-LL-2,6-diaminoheptanedioate + H2O <=> Succinate + LL-2,6-Diaminoheptanedioate (R02734, EC 3.5.1.18). Catalysed by succinyl-diaminopimelate desuccinylase: AR456_02745.
(8) LL-2,6-Diaminoheptanedioate <=> meso-2,6-Diaminoheptanedioate (R02735, EC 5.1.1.7). Catalysed by diaminopimelate epimerase: AR456_00930.
(9) meso-2,6-Diaminoheptanedioate => L-Lysine. meso-2,6-Diaminoheptanedioate <=> L-Lysine + CO2 (R00451, EC 4.1.1.20). Catalysed by diaminopimelate decarboxylase: AR456_00935, AR456_16640.

Further reactions
- meso-2,6-Diaminoheptanedioate => UDP-N-acetylmuramoyl-L-alanyl-gamma-D-glutamyl-meso-2,6-diaminopimelate. ATP + UDP-N-acetylmuramoyl-L-alanyl-D-glutamate + meso-2,6-Diaminoheptanedioate <=> ADP + Orthophosphate + UDP-N-acetylmuramoyl-L-alanyl-gamma-D-glutamyl-meso-2,6-diaminopimelate (R02788, EC 6.3.2.13). Catalysed by UDP-N-acetylmuramoyl-L-alanyl-D-glutamate--2,6-diaminopimelate ligase: AR456_07465.
- UDP-N-acetylmuramoyl-L-alanyl-gamma-D-glutamyl-meso-2,6-diaminopimelate => UDP-N-acetylmuramoyl-L-alanyl-D-glutamyl-6-carboxy-L-lysyl-D-alanyl-D-alanine. ATP + UDP-N-acetylmuramoyl-L-alanyl-gamma-D-glutamyl-meso-2,6-diaminopimelate + D-Alanyl-D-alanine <=> ADP + Orthophosphate + UDP-N-acetylmuramoyl-L-alanyl-D-glutamyl-6-carboxy-L-lysyl-D-alanyl-D-alanine (R04617, EC 6.3.2.10). Catalysed by UDP-N-acetylmuramoyl-tripeptide--D-alanyl-D-alanine ligase: AR456_07470.
- L-Homoserine <=> L-Aspartate 4-semialdehyde. L-Homoserine + NAD+ <=> L-Aspartate 4-semialdehyde + NADH + H+ (R01773, EC 1.1.1.3). Catalysed by homoserine dehydrogenase: AR456_17385.
- L-Homoserine <=> L-Aspartate 4-semialdehyde. L-Homoserine + NADP+ <=> L-Aspartate 4-semialdehyde + NADPH + H+ (R01775, EC 1.1.1.3). Catalysed by homoserine dehydrogenase: AR456_17385.

Modules complete in this genome
- Lysine biosynthesis, succinyl-DAP pathway, aspartate => lysine (M00016)
